Pathway: One carbon pool by folate - Burkholderia gladioli ATCC 10248
KEGG pathway bgo00670
Organism: Burkholderia gladioli ATCC 10248 (Prokaryotes > Bacteria > Betaproteobacteria > Burkholderia)
Genes are placed on KEGG's reference pathway by orthology. The organism may not use every step.
Class: Metabolism > Metabolism of cofactors and vitamins

## C1-unit interconversion, prokaryotes (module M00140, partly present)
Step 1: Tetrahydrofolate <=> 5,10-Methylenetetrahydrofolate. 5,10-Methylenetetrahydrofolate + Glycine + H2O <=> Tetrahydrofolate + L-Serine (R00945, EC 2.1.2.1). Catalysed by glycine hydroxymethyltransferase: BM43_2120, BM43_7243.
Step 2: 5,10-Methylenetetrahydrofolate <=> 5,10-Methenyltetrahydrofolate. 5,10-Methylenetetrahydrofolate + NADP+ <=> 5,10-Methenyltetrahydrofolate + NADPH (R01220, EC 1.5.1.5). Catalysed by methylenetetrahydrofolate dehydrogenase (NADP+) / methenyltetrahydrofolate cyclohydrolase: BM43_262, BM43_4049.
Step 3: 5,10-Methenyltetrahydrofolate <=> 10-Formyltetrahydrofolate. 5,10-Methenyltetrahydrofolate + H2O <=> 10-Formyltetrahydrofolate + H+ (R01655, EC 3.5.4.9). Catalysed by methylenetetrahydrofolate dehydrogenase (NADP+) / methenyltetrahydrofolate cyclohydrolase: BM43_262, BM43_4049.
Step 4: 10-Formyltetrahydrofolate <=> Tetrahydrofolate. Reaction R00943. No gene is listed for this step.

## Further reactions
  5-Methyltetrahydrofolate <=> Tetrahydrofolate. 5-Methyltetrahydrofolate + L-Homocysteine <=> Tetrahydrofolate + L-Methionine (R00946, EC 2.1.1.13). Catalysed by 5-methyltetrahydrofolate--homocysteine methyltransferase: BM43_1128, metH (BM43_1129), BM43_6928.
  Tetrahydrofolate <=> 5,10-Methylenetetrahydrofolate. [Protein]-S8-aminomethyldihydrolipoyllysine + Tetrahydrofolate <=> Dihydrolipoylprotein + 5,10-Methylenetetrahydrofolate + Ammonia (R04125, EC 2.1.2.10). Catalysed by glycine cleavage system T protein (aminomethyltransferase): gcvT (BM43_1513).
  5,10-Methylenetetrahydrofolate <=> Dihydrofolate. dUMP + 5,10-Methylenetetrahydrofolate <=> Dihydrofolate + dTMP (R02101, EC 2.1.1.45). Catalysed by thymidylate synthase: thyA (BM43_2383).
  Dihydrofolate <=> Tetrahydrofolate. Tetrahydrofolate + NAD+ <=> Dihydrofolate + NADH + H+ (R00936, EC 1.5.1.3). Catalysed by dihydrofolate reductase: BM43_3338, dfrA (BM43_2378).
  Dihydrofolate <=> Tetrahydrofolate. Tetrahydrofolate + NADP+ <=> Dihydrofolate + NADPH + H+ (R00939, EC 1.5.1.3). Catalysed by dihydrofolate reductase: BM43_3338, dfrA.
  5,10-Methylenetetrahydrofolate => 5-Methyltetrahydrofolate. 5-Methyltetrahydrofolate + NAD+ <=> 5,10-Methylenetetrahydrofolate + NADH + H+ (R07168, EC 1.5.1.54). Catalysed by methylenetetrahydrofolate reductase (NADH): metF (BM43_1610).
  5,10-Methenyltetrahydrofolate => Folinic acid. Folinic acid <=> 5,10-Methenyltetrahydrofolate + H2O (R02300, EC 2.1.2.10). Catalysed by glycine cleavage system T protein (aminomethyltransferase): gcvT.
  Folinic acid => 5,10-Methenyltetrahydrofolate. ATP + Folinic acid + H+ <=> ADP + Orthophosphate + 5,10-Methenyltetrahydrofolate (R02301, EC 6.3.3.2). Catalysed by 5-formyltetrahydrofolate cyclo-ligase: BM43_1259.
  5,10-Methenyltetrahydrofolate => Tetrahydrofolate. 5'-Phosphoribosylglycinamide + 5,10-Methenyltetrahydrofolate + H2O <=> 5'-Phosphoribosyl-N-formylglycinamide + Tetrahydrofolate (R04326, EC 2.1.2.2). Catalysed by phosphoribosylglycinamide formyltransferase 1: purN (BM43_710).
  10-Formyltetrahydrofolate => Tetrahydrofolate. 10-Formyltetrahydrofolate + H2O <=> Formate + Tetrahydrofolate (R00944, EC 3.5.1.10). Catalysed by formyltetrahydrofolate deformylase: purU (BM43_982), purU (BM43_4055), purU (BM43_4475).
  10-Formyltetrahydrofolate => Tetrahydrofolate. L-Methionyl-tRNA + 10-Formyltetrahydrofolate <=> Tetrahydrofolate + N-Formylmethionyl-tRNA (R03940, EC 2.1.2.9). Catalysed by methionyl-tRNA formyltransferase: fmt (BM43_1351), BM43_3649.
  10-Formyltetrahydrofolate <=> Tetrahydrofolate. 10-Formyltetrahydrofolate + 5'-Phosphoribosylglycinamide <=> Tetrahydrofolate + 5'-Phosphoribosyl-N-formylglycinamide (R04325, EC 2.1.2.2). Catalysed by phosphoribosylglycinamide formyltransferase 1: purN.
  10-Formyltetrahydrofolate <=> Tetrahydrofolate. 10-Formyltetrahydrofolate + 1-(5'-Phosphoribosyl)-5-amino-4-imidazolecarboxamide <=> Tetrahydrofolate + 1-(5'-Phosphoribosyl)-5-formamido-4-imidazolecarboxamide (R04560, EC 2.1.2.3). Catalysed by phosphoribosylaminoimidazolecarboxamide formyltransferase / IMP cyclohydrolase: purH (BM43_2007).
  Folate => Tetrahydrofolate. Tetrahydrofolate + 2 NAD+ <=> Folate + 2 NADH + 2 H+ (R00937, EC 1.5.1.3). Catalysed by dihydrofolate reductase: BM43_3338, dfrA.
  Folate => Tetrahydrofolate. Tetrahydrofolate + 2 NADP+ <=> Folate + 2 NADPH + 2 H+ (R00940, EC 1.5.1.3). Catalysed by dihydrofolate reductase: BM43_3338, dfrA.
  Folate <=> Dihydrofolate. Dihydrofolate + NAD+ <=> Folate + NADH + H+ (R02235, EC 1.5.1.3). Catalysed by dihydrofolate reductase: BM43_3338, dfrA.
  Folate <=> Dihydrofolate. Dihydrofolate + NADP+ <=> Folate + NADPH + H+ (R02236, EC 1.5.1.3). Catalysed by dihydrofolate reductase: BM43_3338, dfrA.

## Modules complete in this genome
  Tetrahydrofolate biosynthesis, GTP => THF (M00126)
  Betaine biosynthesis, choline => betaine (M00555)
  Glycine cleavage system (M00621)
